Organism: Glycine max
Source: MapMan bin assignment (MapMan store resource 533) (part 1 of 2)

Primary active (385):
glyma.01g219000, glyma.02g298300, glyma.03g083800, glyma.03g168100, glyma.03g192500, glyma.03g192800, glyma.04g027500, glyma.04g056100, glyma.04g115400, glyma.05g087200, glyma.05g117400, glyma.05g206700, glyma.06g191400, glyma.07g011500, glyma.07g016200, glyma.07g234000, glyma.08g071200, glyma.08g160900, glyma.08g190700, glyma.08g347000, glyma.09g074700, glyma.09g242300, glyma.10g147500, glyma.13g097900, glyma.13g118500,
glyma.13g118600, glyma.13g356300, glyma.13g362000, glyma.14g154100, glyma.15g011800, glyma.15g019200, glyma.15g197600, glyma.15g197700, glyma.16g038700, glyma.16g088300, glyma.16g142600, glyma.16g172500, glyma.17g108500, glyma.18g017600, glyma.18g079600, glyma.18g080900, glyma.18g094000, glyma.18g129100, glyma.20g125600, glyma.u001700, glyma.u021500, HMA8, LOC100305477, LOC100305531, LOC100306550,
LOC100499803, LOC100499818, LOC100500014, LOC100500114, LOC100500452, LOC100527042, LOC100527177, LOC100527598, LOC100527876, LOC100775358, LOC100775464, LOC100775727, LOC100775864, LOC100775934, LOC100775951, LOC100776037, LOC100776122, LOC100776231, LOC100776279, LOC100776309, LOC100776372, LOC100776443, LOC100776926, LOC100776955, LOC100777143,
LOC100777295, LOC100777382, LOC100777598, LOC100777629, LOC100777652, LOC100777713, LOC100777816, LOC100777836, LOC100777845, LOC100777857, LOC100777909, LOC100778065, LOC100778175, LOC100778219, LOC100778546, LOC100778710, LOC100779000, LOC100779290, LOC100779392, LOC100779539, LOC100779615, LOC100779714, LOC100779975, LOC100780167, LOC100780187,
LOC100780191, LOC100780238, LOC100780523, LOC100780618, LOC100780773, LOC100780998, LOC100781010, LOC100781319, LOC100781419, LOC100781421, LOC100781475, LOC100782329, LOC100782459, LOC100783013, LOC100783094, LOC100783125, LOC100783377, LOC100783489, LOC100783509, LOC100783696, LOC100783798, LOC100783883, LOC100783980, LOC100784041, LOC100784119,
LOC100784336, LOC100784465, LOC100784467, LOC100784621, LOC100784793, LOC100784827, LOC100784988, LOC100785037, LOC100785375, LOC100785442, LOC100785768, LOC100785858, LOC100786482, LOC100786505, LOC100786538, LOC100786592, LOC100786666, LOC100786761, LOC100787093, LOC100787175, LOC100787198, LOC100787215, LOC100787314, LOC100787473, LOC100787728,
LOC100787805, LOC100787814, LOC100787870, LOC100788067, LOC100788075, LOC100788127, LOC100788256, LOC100788391, LOC100788651, LOC100788740, LOC100788807, LOC100789116, LOC100789164, LOC100789385, LOC100789562, LOC100789571, LOC100789722, LOC100789806, LOC100789830, LOC100790034, LOC100790102, LOC100790157, LOC100790301, LOC100790545, LOC100790550,
LOC100790694, LOC100791034, LOC100791069, LOC100791429, LOC100791515, LOC100791575, LOC100791601, LOC100791623, LOC100791624, LOC100791692, LOC100791813, LOC100791888, LOC100791934, LOC100792425, LOC100792531, LOC100792691, LOC100792897, LOC100792942, LOC100792945, LOC100792952, LOC100792958, LOC100792960, LOC100792991, LOC100793301, LOC100793361,
LOC100793764, LOC100793825, LOC100793838, LOC100793894, LOC100793918, LOC100794093, LOC100794166, LOC100794372, LOC100794527, LOC100794567, LOC100794774, LOC100794938, LOC100795004, LOC100795235, LOC100795627, LOC100795836, LOC100796008, LOC100796102, LOC100796240, LOC100796279, LOC100796361, LOC100796405, LOC100796479, LOC100796571, LOC100797039,
LOC100797124, LOC100797529, LOC100797574, LOC100798138, LOC100798164, LOC100798329, LOC100798481, LOC100798558, LOC100798588, LOC100798638, LOC100798717, LOC100798801, LOC100798807, LOC100798969, LOC100799312, LOC100799399, LOC100799760, LOC100799773, LOC100800034, LOC100800293, LOC100800295, LOC100800368, LOC100800498, LOC100800553, LOC100800799,
LOC100800934, LOC100801088, LOC100801260, LOC100801386, LOC100801612, LOC100801762, LOC100801771, LOC100802030, LOC100802207, LOC100802547, LOC100802659, LOC100802859, LOC100803263, LOC100803426, LOC100803658, LOC100803691, LOC100803728, LOC100803731, LOC100804030, LOC100804255, LOC100804422, LOC100804483, LOC100804664, LOC100804807, LOC100804960,
LOC100805063, LOC100805218, LOC100805373, LOC100805813, LOC100806025, LOC100806094, LOC100806187, LOC100806200, LOC100806425, LOC100806508, LOC100806580, LOC100806797, LOC100806806, LOC100807022, LOC100807692, LOC100807709, LOC100807754, LOC100808241, LOC100808752, LOC100808766, LOC100808847, LOC100809063, LOC100809312, LOC100809399, LOC100809749,
LOC100809752, LOC100810062, LOC100810141, LOC100810165, LOC100810505, LOC100810510, LOC100810688, LOC100810758, LOC100811164, LOC100811245, LOC100811468, LOC100811691, LOC100811892, LOC100812127, LOC100812151, LOC100812367, LOC100812380, LOC100812387, LOC100812397, LOC100812459, LOC100812548, LOC100812888, LOC100813359, LOC100813417, LOC100813462,
LOC100813711, LOC100813836, LOC100813841, LOC100813963, LOC100813982, LOC100814088, LOC100814181, LOC100814329, LOC100814667, LOC100814850, LOC100814859, LOC100814929, LOC100815093, LOC100815182, LOC100815197, LOC100815259, LOC100815324, LOC100815410, LOC100815547, LOC100815662, LOC100816135, LOC100816324, LOC100816389, LOC100816700, LOC100816905,
LOC100817020, LOC100817367, LOC100817431, LOC100817486, LOC100817567, LOC100817665, LOC100817829, LOC100818043, LOC100818268, LOC100818527, LOC100818549, LOC100818615, LOC100818714, LOC100818997, LOC100819045, LOC100819207, LOC100819266, LOC100819324, LOC100819411, LOC100819559, LOC100820121, LOC100820615, LOC102660078, LOC102665974, LOC102668626,
LOC106794105, LOC106794127, LOC111064655, LOC112998761, LOC121172640, LOC547525, PDR12, SCA1, SCA2, SOYCTA

Carrier-mediated (1721):
BOR2 CHX1 DMT1 EDS5 FRD3a FRD3b glyma.01g055700 glyma.01g059500 glyma.01g073900 glyma.01g093500 glyma.01g114500 glyma.01g116800 glyma.01g117400 glyma.01g128400 glyma.01g154600 glyma.01g160600 glyma.01g170500 glyma.02g011600 glyma.02g022600 glyma.02g033600 glyma.02g038600 glyma.02g065800 glyma.02g174200 glyma.02g177200 glyma.02g181000
glyma.02g237600 glyma.02g259400 glyma.03g005500 glyma.03g017900 glyma.03g018100 glyma.03g038000 glyma.03g042500 glyma.03g058500 glyma.03g059100 glyma.03g062600 glyma.03g064600 glyma.03g073800 glyma.03g102300 glyma.03g127900 glyma.03g149300 glyma.03g171700 glyma.04g028000 glyma.04g051100 glyma.04g066200 glyma.04g090600 glyma.04g171900 glyma.04g210900 glyma.04g240200 glyma.04g250700 glyma.05g030100
glyma.05g035400 glyma.05g045600 glyma.05g054100 glyma.05g077100 glyma.05g088600 glyma.05g100200 glyma.05g121200 glyma.05g121400 glyma.05g211300 glyma.05g243100 glyma.06g004300 glyma.06g099600 glyma.06g111700 glyma.06g149400 glyma.06g154200 glyma.06g197900 glyma.06g200200 glyma.06g200800 glyma.06g214500 glyma.06g246000 glyma.06g297700 glyma.07g088200 glyma.07g100100 glyma.07g130100 glyma.07g139000
glyma.07g146600 glyma.08g076200 glyma.08g076600 glyma.08g102000 glyma.08g164700 glyma.08g182800 glyma.08g239600 glyma.08g239800 glyma.08g244400 glyma.08g266000 glyma.08g268500 glyma.08g272300 glyma.08g279100 glyma.08g299500 glyma.08g343700 glyma.08g362800 glyma.08g367300 glyma.09g010800 glyma.09g103900 glyma.09g119100 glyma.09g134000 glyma.09g135000 glyma.09g159600 glyma.09g178700 glyma.09g188700
glyma.09g281500 glyma.10g020000 glyma.10g119600 glyma.10g187400 glyma.10g189100 glyma.10g203600 glyma.10g231800 glyma.10g249500 glyma.10g250900 glyma.10g256300 glyma.10g267600 glyma.10g283600 glyma.10g296600 glyma.11g020000 glyma.11g028900 glyma.11g064100 glyma.11g105300 glyma.11g119600 glyma.11g164200 glyma.11g166900 glyma.11g178700 glyma.11g189700 glyma.11g224000 glyma.11g224100 glyma.11g228300
glyma.11g247800 glyma.12g078900 glyma.12g080400 glyma.12g099300 glyma.12g118500 glyma.12g122000 glyma.12g138700 glyma.12g157000 glyma.12g180900 glyma.12g228000 glyma.12g237400 glyma.13g038400 glyma.13g086700 glyma.13g123200 glyma.13g177300 glyma.13g203600 glyma.13g227100 glyma.13g275600 glyma.13g319800 glyma.13g338200 glyma.13g362600 glyma.14g000900 glyma.14g054800 glyma.14g094900 glyma.14g099800
glyma.14g103900 glyma.14g104000 glyma.14g125800 glyma.14g136000 glyma.14g158100 glyma.14g161700 glyma.15g061200 glyma.15g115900 glyma.15g136500 glyma.15g168100 glyma.15g242700 glyma.15g245200 glyma.16g050000 glyma.16g050100 glyma.16g060200 glyma.16g090200 glyma.16g115000 glyma.16g123500 glyma.16g149100 glyma.16g180100 glyma.16g180700 glyma.17g069200 glyma.17g091800 glyma.17g091900 glyma.17g096400
glyma.17g125600 glyma.17g136400 glyma.17g142400 glyma.17g145800 glyma.17g175100 glyma.17g183000 glyma.17g198200 glyma.17g203500 glyma.17g209400 glyma.17g234100 glyma.18g009400 glyma.18g056800 glyma.18g060800 glyma.18g091200 glyma.18g097600 glyma.18g097700 glyma.18g097900 glyma.18g110800 glyma.18g123700 glyma.18g136500 glyma.18g136600 glyma.18g168900 glyma.18g169000 glyma.18g184400 glyma.18g187400
glyma.18g200400 glyma.19g036500 glyma.19g050300 glyma.19g054300 glyma.19g066300 glyma.19g084200 glyma.19g085200 glyma.19g130500 glyma.19g150000 glyma.19g167100 glyma.19g185500 glyma.19g238500 glyma.19g244000 glyma.20g015700 glyma.20g040000 glyma.20g057900 glyma.20g082600 glyma.20g083100 glyma.20g096400 glyma.20g144100 glyma.20g174200 glyma.20g186900 glyma.20g201700 glyma.20g247600 glyma.u003600
glyma.u023000 HAK IRT LAX1 LAX10 LAX12 LAX13 LAX14 LAX15 LAX2 LAX3 LAX4 LAX5 LAX6 LAX7 LAX8 LAX9 LOC100101869 LOC100301879 LOC100305655 LOC100305659 LOC100306167 LOC100306195 LOC100500076 LOC100500168
LOC100500204 LOC100500213 LOC100500225 LOC100500320 LOC100500468 LOC100500595 LOC100526857 LOC100527136 LOC100527455 LOC100527486 LOC100527757 LOC100527877 LOC100775227 LOC100775304 LOC100775393 LOC100775427 LOC100775437 LOC100775487 LOC100775538 LOC100775540 LOC100775558 LOC100775619 LOC100775625 LOC100775628 LOC100775662
LOC100775664 LOC100775669 LOC100775725 LOC100775769 LOC100775784 LOC100775789 LOC100775805 LOC100775840 LOC100775854 LOC100775856 LOC100775892 LOC100776083 LOC100776085 LOC100776126 LOC100776215 LOC100776221 LOC100776230 LOC100776233 LOC100776272 LOC100776319 LOC100776339 LOC100776384 LOC100776428 LOC100776457 LOC100776472
LOC100776520 LOC100776591 LOC100776592 LOC100776614 LOC100776620 LOC100776628 LOC100776640 LOC100776671 LOC100776673 LOC100776705 LOC100776720 LOC100776735 LOC100776794 LOC100776817 LOC100776833 LOC100776858 LOC100776865 LOC100776888 LOC100776982 LOC100777032 LOC100777034 LOC100777048 LOC100777050 LOC100777154 LOC100777170
LOC100777184 LOC100777237 LOC100777241 LOC100777255 LOC100777341 LOC100777344 LOC100777393 LOC100777530 LOC100777563 LOC100777590 LOC100777622 LOC100777626 LOC100777631 LOC100777637 LOC100777641 LOC100777645 LOC100777724 LOC100777729 LOC100777732 LOC100777898 LOC100777917 LOC100777943 LOC100777963 LOC100777998 LOC100778143
LOC100778180 LOC100778250 LOC100778277 LOC100778345 LOC100778350 LOC100778352 LOC100778388 LOC100778395 LOC100778491 LOC100778501 LOC100778511 LOC100778544 LOC100778608 LOC100778699 LOC100778788 LOC100778821 LOC100778835 LOC100778868 LOC100778888 LOC100778912 LOC100778938 LOC100778968 LOC100778997 LOC100779048 LOC100779161
LOC100779289 LOC100779373 LOC100779433 LOC100779440 LOC100779482 LOC100779521 LOC100779531 LOC100779552 LOC100779582 LOC100779611 LOC100779637 LOC100779658 LOC100779697 LOC100779700 LOC100779737 LOC100779849 LOC100779910 LOC100779948 LOC100779959 LOC100780024 LOC100780052 LOC100780074 LOC100780094 LOC100780165 LOC100780176
LOC100780211 LOC100780271 LOC100780283 LOC100780316 LOC100780331 LOC100780365 LOC100780371 LOC100780382 LOC100780390 LOC100780671 LOC100780730 LOC100780766 LOC100780925 LOC100780988 LOC100781006 LOC100781077 LOC100781123 LOC100781215 LOC100781239 LOC100781251 LOC100781278 LOC100781280 LOC100781298 LOC100781310 LOC100781327
LOC100781328 LOC100781469 LOC100781515 LOC100781634 LOC100781635 LOC100781718 LOC100781771 LOC100781779 LOC100781796 LOC100781849 LOC100781861 LOC100781885 LOC100781934 LOC100781969 LOC100781976 LOC100781989 LOC100782007 LOC100782052 LOC100782136 LOC100782180 LOC100782221 LOC100782284 LOC100782391 LOC100782396 LOC100782423
LOC100782464 LOC100782534 LOC100782542 LOC100782551 LOC100782561 LOC100782611 LOC100782700 LOC100782750 LOC100782803 LOC100782835 LOC100782849 LOC100782867 LOC100782872 LOC100782873 LOC100782949 LOC100782969 LOC100782983 LOC100782989 LOC100782997 LOC100783066 LOC100783274 LOC100783291 LOC100783326 LOC100783337 LOC100783378
LOC100783383 LOC100783525 LOC100783540 LOC100783541 LOC100783563 LOC100783588 LOC100783605 LOC100783627 LOC100783643 LOC100783792 LOC100783910 LOC100783916 LOC100783944 LOC100783985 LOC100783998 LOC100784124 LOC100784153 LOC100784202 LOC100784246 LOC100784313 LOC100784321 LOC100784337 LOC100784391 LOC100784401 LOC100784421
LOC100784554 LOC100784616 LOC100784690 LOC100784734 LOC100784744 LOC100784745 LOC100784834 LOC100784872 LOC100784879 LOC100784895 LOC100784933 LOC100784959 LOC100784982 LOC100784986 LOC100785028 LOC100785052 LOC100785062 LOC100785105 LOC100785111 LOC100785142 LOC100785182 LOC100785183 LOC100785207 LOC100785248 LOC100785273
LOC100785277 LOC100785359 LOC100785476 LOC100785533 LOC100785558 LOC100785573 LOC100785614 LOC100785617 LOC100785624 LOC100785643 LOC100785767 LOC100785777 LOC100785791 LOC100785809 LOC100785899 LOC100785911 LOC100785952 LOC100785973 LOC100785990 LOC100785992 LOC100786018 LOC100786061 LOC100786202 LOC100786216 LOC100786243
LOC100786253 LOC100786322 LOC100786326 LOC100786399 LOC100786411 LOC100786437 LOC100786443 LOC100786465 LOC100786469 LOC100786532 LOC100786535 LOC100786568 LOC100786581 LOC100786621 LOC100786625 LOC100786627 LOC100786634 LOC100786714 LOC100786741 LOC100786783 LOC100786839 LOC100786855 LOC100786872 LOC100786876 LOC100786948
LOC100786949 LOC100786967 LOC100786991 LOC100786998 LOC100787001 LOC100787016 LOC100787020 LOC100787140 LOC100787176 LOC100787235 LOC100787260 LOC100787263 LOC100787284 LOC100787304 LOC100787316 LOC100787328 LOC100787332 LOC100787340 LOC100787342 LOC100787349 LOC100787351 LOC100787366 LOC100787395 LOC100787400 LOC100787405
LOC100787412 LOC100787423 LOC100787428 LOC100787472 LOC100787502 LOC100787538 LOC100787550 LOC100787564 LOC100787625 LOC100787672 LOC100787682 LOC100787694 LOC100787705 LOC100787733 LOC100787738 LOC100787839 LOC100787850 LOC100787888 LOC100787924 LOC100787925 LOC100787927 LOC100787939 LOC100788008 LOC100788015 LOC100788027
LOC100788056 LOC100788060 LOC100788141 LOC100788148 LOC100788190 LOC100788216 LOC100788254 LOC100788339 LOC100788378 LOC100788445 LOC100788541 LOC100788561 LOC100788580 LOC100788620 LOC100788639 LOC100788647 LOC100788729 LOC100788770 LOC100788854 LOC100788860 LOC100788884 LOC100788935 LOC100788960 LOC100788961 LOC100788974
LOC100788989 LOC100789017 LOC100789054 LOC100789080 LOC100789089 LOC100789093 LOC100789145 LOC100789148 LOC100789185 LOC100789214 LOC100789297 LOC100789302 LOC100789415 LOC100789418 LOC100789487 LOC100789517 LOC100789520 LOC100789540 LOC100789557 LOC100789611 LOC100789645 LOC100789651 LOC100789664 LOC100789667 LOC100789733
LOC100789745 LOC100789748 LOC100789780 LOC100789817 LOC100789858 LOC100789917 LOC100789942 LOC100790008 LOC100790131 LOC100790191 LOC100790192 LOC100790234 LOC100790274 LOC100790278 LOC100790298 LOC100790329 LOC100790344 LOC100790349 LOC100790386 LOC100790437 LOC100790450 LOC100790451 LOC100790458 LOC100790515 LOC100790658
LOC100790672 LOC100790690 LOC100790697 LOC100790743 LOC100790781 LOC100790787 LOC100790795 LOC100790830 LOC100790838 LOC100790897 LOC100790921 LOC100790958 LOC100790969 LOC100790996 LOC100791044 LOC100791091 LOC100791106 LOC100791114 LOC100791174 LOC100791180 LOC100791224 LOC100791229 LOC100791239 LOC100791277 LOC100791286
LOC100791305 LOC100791307 LOC100791362 LOC100791368 LOC100791467 LOC100791492 LOC100791523 LOC100791536 LOC100791548 LOC100791553 LOC100791591 LOC100791609 LOC100791663 LOC100791733 LOC100791781 LOC100791805 LOC100791835 LOC100791860 LOC100791908 LOC100791976 LOC100792013 LOC100792072 LOC100792104 LOC100792109 LOC100792122
LOC100792167 LOC100792203 LOC100792256 LOC100792264 LOC100792281 LOC100792350 LOC100792389 LOC100792395 LOC100792408 LOC100792470 LOC100792588 LOC100792616 LOC100792625 LOC100792641 LOC100792712 LOC100792745 LOC100792839 LOC100792940 LOC100792955 LOC100792990 LOC100792993 LOC100793041 LOC100793043 LOC100793109 LOC100793135
LOC100793141 LOC100793168 LOC100793185 LOC100793192 LOC100793257 LOC100793265 LOC100793284 LOC100793298 LOC100793306 LOC100793370 LOC100793378 LOC100793387 LOC100793408 LOC100793445 LOC100793479 LOC100793493 LOC100793508 LOC100793545 LOC100793554 LOC100793559 LOC100793562 LOC100793585 LOC100793610 LOC100793618 LOC100793688
LOC100793709 LOC100793730 LOC100793860 LOC100793990 LOC100794012 LOC100794031 LOC100794159 LOC100794163 LOC100794172 LOC100794191 LOC100794199 LOC100794216 LOC100794260 LOC100794276 LOC100794308 LOC100794336 LOC100794374 LOC100794418 LOC100794437 LOC100794445 LOC100794454 LOC100794553 LOC100794603 LOC100794642 LOC100794656
LOC100794669 LOC100794717 LOC100794723 LOC100794726 LOC100794753 LOC100794754 LOC100794874 LOC100794876 LOC100794943 LOC100794967 LOC100795008 LOC100795072 LOC100795076 LOC100795127 LOC100795165 LOC100795205 LOC100795222 LOC100795244 LOC100795322 LOC100795330 LOC100795338 LOC100795365 LOC100795484 LOC100795501 LOC100795511

MapMan bin: Solute transport
Identifier: 24
Child terms with annotated genes: Solute transport > primary active transport (385); Solute transport > carrier-mediated transport (1721); Solute transport > channels (367); Solute transport > porins (24)
